Organism: Setaria viridis
Source: MapMan bin assignment (PLAZA 5.0)

De novo (3):
- LOC117851289 (probable GDP-L-fucose synthase 1)
- LOC117851359 (GDP-mannose 4,6 dehydratase 1)
- LOC117853727 (putative GDP-L-fucose synthase 2)

Salvage (1):
LOC117840567

MapMan bin: Carbohydrate metabolism > nucleotide sugar biosynthesis > GDP-L-fucose biosynthesis
Identifier: 3.13.2
Parent bin: Carbohydrate metabolism > nucleotide sugar biosynthesis
Child terms with annotated genes: Carbohydrate metabolism > nucleotide sugar biosynthesis > GDP-L-fucose biosynthesis > de novo biosynthesis (3); Carbohydrate metabolism > nucleotide sugar biosynthesis > GDP-L-fucose biosynthesis > salvage biosynthesis (1)
